Pentose phosphate pathway in Mycolicibacillus koreensis JCM 19956

Genome GCF_010731835.1 (Actinomycetota); 7 of 8 orthologous groups present.

- Zwf, Glucose-6-phosphate dehydrogenase (COG0364; EC 1.1.1.49): G6N11_RS05195 (WP_109470095.1, 493 aa)
- Pgl, 6-phosphogluconolactonase (COG0363; EC 3.1.1.31): G6N11_RS05205 (WP_069391976.1, 246 aa)
- Gnd, 6-phosphogluconate dehydrogenase (COG0362; EC 1.1.1.44): G6N11_RS04005 (WP_085302396.1, 482 aa)
- Rpe, Ribulose-5-phosphate 3-epimerase (COG0036; EC 5.1.3.1): G6N11_RS05305 (WP_069391956.1, 231 aa)
- RpiB, Ribose 5-phosphate isomerase B (COG0698; EC 5.3.1.6): G6N11_RS01505 (WP_085304815.1, 159 aa)
- TktA, Transketolase (COG0021; EC 2.2.1.1): G6N11_RS05185 (WP_069391980.1, 700 aa)
- TalB, Transaldolase (COG0176; EC 2.2.1.2): G6N11_RS05190 (WP_085301722.1, 378 aa)
Not found in this genome: RpiA (COG0120)
